Organism: Aspergillus neoniger CBS 115656. Proteins placed by automatic annotation (unreviewed entries).

Sub-pathway: 4-aminobenzoate from chorismate
Step 1 of 2: aminodeoxychorismate synthase (EC 2.6.1.85). Genes: BO87DRAFT_242433 (A0A318Y793)
  chorismate + L-glutamine = 4-amino-4-deoxychorismate + L-glutamate [RHEA:11672]

Sub-pathway: 7,8-dihydrofolate from 2-amino-4-hydroxy-6-hydroxymethyl-7,8-dihydropteridine diphosphate and 4-aminobenzoate
Step 1 of 2: dihydropteroate synthase (EC 2.5.1.15); 2-amino-4-hydroxy-6-hydroxymethyldihydropteridine diphosphokinase (EC 2.7.6.3); dihydroneopterin aldolase (EC 4.1.2.25). Genes: BO87DRAFT_372427 (A0A318YYJ3)
  (7,8-dihydropterin-6-yl)methyl diphosphate + 4-aminobenzoate = 7,8-dihydropteroate + diphosphate [RHEA:19949]
  6-hydroxymethyl-7,8-dihydropterin + ATP = (7,8-dihydropterin-6-yl)methyl diphosphate + AMP + H(+) [RHEA:11412]
  7,8-dihydroneopterin = 6-hydroxymethyl-7,8-dihydropterin + glycolaldehyde [RHEA:10540]

Not placed at a step:
Other members. Genes: BO87DRAFT_460716 (A0A318YFP0)

Pathway: tetrahydrofolate biosynthesis (cofactor biosynthesis) in Aspergillus neoniger CBS 115656.
